LRP8
Organism: Sus scrofa

Ligands in cell-cell communication lists:
1. APOE (Apolipoprotein E): listed by ConnectomeDB2025; inferred from the human pair; PMID 12167620, 12950167
2. CLU (Clusterin): listed by ConnectomeDB2025; inferred from the human pair; PMID 24381170
3. RELN: listed by ConnectomeDB2025; inferred from the human pair; PMID 10571240, 12167620, 12670700, 12899622
4. SELENOP: listed by ConnectomeDB2025; inferred from the human pair; PMID 37435859
5. SPON1: listed by ConnectomeDB2025; inferred from the human pair; PMID 21488757